Organism: Peptostreptococcus anaerobius 653-L. Proteins placed by automatic annotation (unreviewed entries).

Sub-pathway: 2-hydroxy-3-oxobutyl phosphate from D-ribulose 5-phosphate
Step 1 of 1: 3,4-dihydroxy-2-butanone-4-phosphate synthase (EC 4.1.99.12); GTP cyclohydrolase II (EC 3.5.4.25). Genes: ribBA (HMPREF0631_0701, D3MS77)
  D-ribulose 5-phosphate = (2S)-2-hydroxy-3-oxobutyl phosphate + formate + H(+) [RHEA:18457]
  GTP + 4 H2O = 2,5-diamino-6-hydroxy-4-(5-phosphoribosylamino)-pyrimidine + formate + 2 phosphate + 3 H(+) [RHEA:23704]

Sub-pathway: 5-amino-6-(D-ribitylamino)uracil from GTP
Step 2 of 4: diaminohydroxyphosphoribosylaminopyrimidine deaminase (EC 3.5.4.26); 5-amino-6-(5-phosphoribosylamino)uracil reductase (EC 1.1.1.193). Genes: ribD (HMPREF0631_0699, D3MS75)
  2,5-diamino-6-hydroxy-4-(5-phosphoribosylamino)-pyrimidine + H2O + H(+) = 5-amino-6-(5-phospho-D-ribosylamino)uracil + NH4(+) [RHEA:21868]
  5-amino-6-(5-phospho-D-ribitylamino)uracil + NADP(+) = 5-amino-6-(5-phospho-D-ribosylamino)uracil + NADPH + H(+) [RHEA:17845]

Sub-pathway: riboflavin from 2-hydroxy-3-oxobutyl phosphate and 5-amino-6-(D-ribitylamino)uracil
Step 1 of 2: 6,7-dimethyl-8-ribityllumazine synthase (EC 2.5.1.78). Genes: ribH (HMPREF0631_0702, D3MS78)
  (2S)-2-hydroxy-3-oxobutyl phosphate + 5-amino-6-(D-ribitylamino)uracil = 6,7-dimethyl-8-(1-D-ribityl)lumazine + phosphate + 2 H2O + H(+) [RHEA:26152]

Pathway: riboflavin biosynthesis (cofactor biosynthesis) in Peptostreptococcus anaerobius 653-L.
